Organism: Amylolactobacillus amylophilus DSM 20533 = JCM 1125. Proteins placed by automatic annotation (unreviewed entries).

Sub-pathway: AMP from IMP
Step 1 of 2: adenylosuccinate synthase (EC 6.3.4.4). Genes: purA (FD40_GL000126, A0A0R1YLY2)
  IMP + L-aspartate + GTP = N(6)-(1,2-dicarboxyethyl)-AMP + GDP + phosphate + 2 H(+) [RHEA:15753]
Step 2 of 2: adenylosuccinate lyase (EC 4.3.2.2). Genes: FD40_GL000127 (A0A0R1YKW4)
  (2S)-2-[5-amino-1-(5-phospho-beta-D-ribosyl)imidazole-4-carboxamido]succinate = 5-amino-1-(5-phospho-beta-D-ribosyl)imidazole-4-carboxamide + fumarate [RHEA:23920]
  N(6)-(1,2-dicarboxyethyl)-AMP = fumarate + AMP [RHEA:16853]

Not placed at a step:
Other members. Genes: purA (LA20533_03835, A0A1L6XBW7), LA20533_03830 (A0A1L6XBX2)

Pathway: AMP biosynthesis via de novo pathway (purine metabolism) in Amylolactobacillus amylophilus DSM 20533 = JCM 1125.
